Organism: Burkholderia reimsis. Proteins placed by automatic annotation (unreviewed entries).

Sub-pathway: CO(2) and NH(3) from urea (urease route)
Step 1 of 1: urease (EC 3.5.1.5). Genes: ureC (DPV79_31420, A0A365QLL6), ureB (DPV79_31415, A0A365QMI4), ureA (DPV79_31410, A0A365QN84)
  urea + 2 H2O + H(+) = hydrogencarbonate + 2 NH4(+) [RHEA:20557]

Pathway: urea degradation (nitrogen metabolism) in Burkholderia reimsis.
